Folate biosynthesis in Rahnella sp. (strain Y9602)
Subsystem of Path2Models BMID000000140253, a genome-scale metabolic model of Rahnella sp. (strain Y9602). It holds 27 reactions and 18 genes.
The model assigns no subsystems; reactions are grouped by the KEGG pathway of their KEGG reaction, so a group may be only a fragment of its pathway. Arrows are two-way because the pipeline did not curate directions.

1. dihydrofolate:NAD+ oxidoreductase (MNXR14999_i), EC 1.5.1.3
   H(+) + NADH(2-) + folate <-> dihydrofolate(2-) + NAD(+)  (intracellular)
   Genes: Rahaq_3769

2. 5,6,7,8-tetrahydrofolate:NAD+ oxidoreductase (MNXR14705_i), EC 1.5.1.3
   H(+) + NADH(2-) + dihydrofolate(2-) <-> (6S)-5,6,7,8-tetrahydrofolate + NAD(+)  (intracellular)
   Genes: Rahaq_3769

3. 5,6,7,8-tetrahydrofolate:NAD+ oxidoreductase (MNXR14706_i), EC 1.5.1.3
   2 H(+) + 2 NADH(2-) + folate <-> (6S)-5,6,7,8-tetrahydrofolate + 2 NAD(+)  (intracellular)
   Genes: Rahaq_3769

4. 5,6,7,8-tetrahydrofolate:NADP+ oxidoreductase (MNXR1561_i), EC 1.5.1.3
   H(+) + dihydrofolate(2-) + NADPH <-> NADP(+) + (6S)-5,6,7,8-tetrahydrofolate  (intracellular)
   Genes: Rahaq_3769

5. dihydrofolate:NADP+ oxidoreductase (MNXR2269_i), EC 1.5.1.3
   H(+) + NADPH + folate <-> dihydrofolate(2-) + NADP(+)  (intracellular)
   Genes: Rahaq_3769

6. 7,8-dihydropteroate:L-glutamate ligase (ADP-forming) (MNXR32670_i), EC 6.3.2.12, 6.3.2.17
   H(+) + dihydrofolate(2-) + ADP + phosphate <-> ATP + L-glutamate + 7,8-dihydropteroate  (intracellular)
   Genes: Rahaq_1231

7. 2-amino-4-hydroxy-6-hydroxymethyl-7,8-dihydropteridine-diphosphate:4-aminobenzoate 2-amino-4-hydroxydihydropteridine-6-methenyltransferase (MNXR55231_i), EC 2.5.1.15
   2-Amino-4-hydroxy-6-hydroxymethyl-7,8-dihydropteridine diphosphate + 4-aminobenzoate <-> diphosphate(3-) + 7,8-dihydropteroate  (intracellular)
   Genes: Rahaq_0481

8. 2-amino-4-hydroxy-6-hydroxymethyl-7,8-dihydropteridine:4-aminobenzoate 2-amino-4-hydroxydihydropteridine-6-methenyltransferase (MNXR1587_i), EC 2.5.1.15
   H2O + 7,8-dihydropteroate <-> 4-aminobenzoate + 2-amino-6-(hydroxymethyl)-7,8-dihydropteridin-4-ol  (intracellular)
   Genes: Rahaq_0481

9. ATP:2-amino-4-hydroxy-6-hydroxymethyl-7,8-dihydropteridine 6'-pyrophosphotransferase (MNXR55638_i), EC 2.7.6.3
   H(+) + 2-Amino-4-hydroxy-6-hydroxymethyl-7,8-dihydropteridine diphosphate + AMP <-> ATP + 2-amino-6-(hydroxymethyl)-7,8-dihydropteridin-4-ol  (intracellular)
   Genes: Rahaq_3665

10. 2-amino-4-hydroxy-6-(D-erythro-1,2,3-trihydroxypropyl)-7,8-dihydropteridine glycolaldehyde-lyase (MNXR1567_i), EC 4.1.2.25
   7,8-dihydroneopterin <-> glycolaldehyde + 2-amino-6-(hydroxymethyl)-7,8-dihydropteridin-4-ol  (intracellular)
   Genes: Rahaq_0617

11. 4-amino-4-deoxychorismate pyruvate-lyase (MNXR467_i), EC 4.1.3.38
   H(+) + pyruvate + 4-aminobenzoate <-> 4-amino-4-deoxychorismate(1-)  (intracellular)
   Genes: Rahaq_2952

12. chorismate:L-glutamine aminotransferase (MNXR30623_i), EC 2.6.1.85
   chorismate(2-) + L-glutamine zwitterion <-> 4-amino-4-deoxychorismate(1-) + L-glutamate  (intracellular)
   Genes: Rahaq_0284 or Rahaq_2893

13. Tetrahydrofolyl-[Glu](n):L-glutamate gamma-ligase (ADP-forming) (MNXR36005_i), EC 6.3.2.17
   Tetrahydrofolyl-[Glu](n) + ATP + L-glutamate <-> Tetrahydrofolyl-[Glu](n) + ADP + phosphate  (intracellular)
   Genes: Rahaq_1231

14. Tetrahydrofolate:L-glutamate gamma-ligase (ADP-forming) (MNXR55940_i), EC 6.3.2.17
   ATP + (6S)-5,6,7,8-tetrahydrofolate + L-glutamate <-> a tetrahydrofolate-glutamate + ADP + phosphate  (intracellular)
   Genes: Rahaq_1231

15. GTP 8,9-lyase (cyclic pyranopterin monophosphate-forming) (MNXR61132_i), EC 4.1.99.18
   H2O + GTP <-> diphosphate(3-) + cyclic pyranopterin monophosphate hydrate  (intracellular)
   Genes: Rahaq_3086 or Rahaq_3088

16. R09395 (MNXR61133_i)
   cyclic pyranopterin monophosphate hydrate + 2 a sulfur acceptor <-> Molybdopterin  (intracellular)
   Genes: Rahaq_3084 or Rahaq_3085

17. 5,6,7,8-tetrahydrofolate:NADP+ oxidoreductase (MNXR14707_i), EC 1.5.1.3
   2 H(+) + 2 NADPH + folate <-> 2 NADP(+) + (6S)-5,6,7,8-tetrahydrofolate  (intracellular)
   Genes: Rahaq_3769

18. 7-aminomethyl-7-carbaguanine:NADP+ oxidoreductase (MNXR8748_i), EC 1.7.1.13
   3 H(+) + 7-cyano-7-deazaguanine + 2 NADPH <-> 7-ammoniomethyl-7-deazaguanine + 2 NADP(+)  (intracellular)
   Genes: Rahaq_0853

19. GTP 8,9-hydrolase (MNXR59148_i), EC 3.5.4.16
   H(+) + H2O + GTP <-> Formamidopyrimidine nucleoside triphosphate  (intracellular)
   Genes: Rahaq_1414

20. formamidopyrimidine nucleoside triphosphate amidohydrolase (MNXR59764_i), EC 3.5.4.16
   H2O + Formamidopyrimidine nucleoside triphosphate <-> 2 H(+) + formate + triaminopyrimidine triphosphate  (intracellular)
   Genes: Rahaq_1414

21. 2,5-Diaminopyrimidine nucleoside triphosphate mutase (MNXR59765_i), EC 3.5.4.16
   H(+) + triaminopyrimidine triphosphate <-> 2,5-Diamino-6-(5'-triphosphoryl-3',4'-trihydroxy-2'-oxopentyl)- amino-4-oxopyrimidine  (intracellular)
   Genes: Rahaq_1414

22. 2-Amino-4-hydroxy-6-(erythro-1,2,3-trihydroxypropyl) dihydropteridine triphosphate hydrolase (MNXR59688_i), EC 3.5.4.16
   H(+) + H2O + 7,8-dihydroneopterin 3'-triphosphate(4-) <-> 2,5-Diamino-6-(5'-triphosphoryl-3',4'-trihydroxy-2'-oxopentyl)- amino-4-oxopyrimidine  (intracellular)
   Genes: Rahaq_1414

23. 7-carboxy-7-carbaguanine:ammonia ligase (ADP-forming) (MNXR19155_i), EC 6.3.4.20
   H(+) + H2O + 7-cyano-7-deazaguanine + ADP + phosphate <-> NH4(+) + ATP + 7-carboxy-7-deazaguanine  (intracellular)
   Genes: Rahaq_3345

24. 6-carboxy-5,6,7,8-tetrahydropterin ammonia-lyase (MNXR61298_i), EC 4.3.99.3
   H(+) + 6-carboxy-5,6,7,8-tetrahydropterin <-> NH4(+) + 7-carboxy-7-deazaguanine  (intracellular)
   Genes: Rahaq_0668

25. 2-Amino-4-hydroxy-6-(erythro-1,2,3-trihydroxypropyl) dihydropteridine triphosphate phosphohydrolase (alkaline optimum) (MNXR603_i), EC 3.1.3.1
   3 H2O + 7,8-dihydroneopterin 3'-triphosphate(4-) <-> 2 H(+) + 3 phosphate + 7,8-dihydroneopterin  (intracellular)
   Genes: Rahaq_1959

26. 2-amino-4-hydroxy-6-(erythro-1,2,3-trihydroxypropyl) dihydropteridine triphosphate lyase (MNXR4511_i), EC 4.2.3.12
   H(+) + triphosphate(4-) + 6-pyruvoyl-5,6,7,8-tetrahydropterin <-> H(+) + 7,8-dihydroneopterin 3'-triphosphate(4-)  (intracellular)
   Genes: Rahaq_0669

27. 7,8-dihydroneopterin 3'-triphosphate acetaldehyde-lyase (6-carboxy-5,6,7,8-tetrahydropterin and triphosphate-forming) (MNXR19140_i), EC 4.1.2.50
   H(+) + H2O + 7,8-dihydroneopterin 3'-triphosphate(4-) <-> 2 H(+) + 6-carboxy-5,6,7,8-tetrahydropterin + triphosphate(4-) + acetaldehyde  (intracellular)
   Genes: Rahaq_0669